L-methionine biosynthesis via de novo pathway in Kibdelosporangium aridum

Class: Amino-acid biosynthesis. Proteins placed by automatic annotation (unreviewed entries).

Sub-pathway: L-homoserine from L-aspartate
Step 1 of 3: aspartate kinase (EC 2.7.2.4). Genes: SAMN05661093_01317 (A0A1Y5X2M5), SAMN05661093_03595 (A0A1Y5XLD2)
  L-aspartate + ATP = 4-phospho-L-aspartate + ADP [RHEA:23776]
Step 2 of 3: aspartate-semialdehyde dehydrogenase (EC 1.2.1.11). Genes: asd (SAMN05661093_03596, A0A1W2DP81)
  L-aspartate 4-semialdehyde + phosphate + NADP(+) = 4-phospho-L-aspartate + NADPH + H(+) [RHEA:24284]
Step 3 of 3: homoserine dehydrogenase (EC 1.1.1.3). Genes: SAMN05661093_06258 (A0A1W2FEA4)
  L-homoserine + NAD(+) = L-aspartate 4-semialdehyde + NADH + H(+) [RHEA:15757]
  L-homoserine + NADP(+) = L-aspartate 4-semialdehyde + NADPH + H(+) [RHEA:15761]

Sub-pathway: L-methionine from L-homocysteine (MetE route)
Step 1 of 1: 5-methyltetrahydropteroyltriglutamate--homocysteine S-methyltransferase (EC 2.1.1.14). Genes: metE (SAMN05661093_06190, A0A1W2FCA8)
  5-methyltetrahydropteroyltri-L-glutamate + L-homocysteine = tetrahydropteroyltri-L-glutamate + L-methionine [RHEA:21196]

Sub-pathway: L-methionine from L-homocysteine (MetH route)
Step 1 of 1: methionine synthase (EC 2.1.1.13). Genes: SAMN05661093_07915 (A0A1W2FN54)
  (6S)-5-methyl-5,6,7,8-tetrahydrofolate + L-homocysteine = (6S)-5,6,7,8-tetrahydrofolate + L-methionine [RHEA:11172]

Sub-pathway: O-acetyl-L-homoserine from L-homoserine
Step 1 of 1: homoserine O-acetyltransferase (EC 2.3.1.31). Genes: metXA (SAMN05661093_02151, A0A1Y5XDA9)
  L-homoserine + acetyl-CoA = O-acetyl-L-homoserine + CoA [RHEA:13701]
